Pathway: Ubiquinone and other terpenoid-quinone biosynthesis - Saccharomyces paradoxus
KEGG pathway spao00130
Organism: Saccharomyces paradoxus (Eukaryotes > Fungi > Ascomycetes > Saccharomycetes)
Projected from a reference pathway through KEGG orthologs, so not all of it need apply to this organism.
Class: Metabolism > Metabolism of cofactors and vitamins

Ubiquinone (UQ), also called coenzyme Q, and plastoquinone (PQ) are electron carriers in oxidative phosphorylation and photosynthesis, respectively. The quinoid nucleus of ubiquinone is derived from the shikimate pathway; 4-hydroxybenzoate is directly formed from chorismate in bacteria, while it can be formed from either chorismate or tyrosine in yeast. The following biosynthesis of terpenoid moiety involves reactions of prenylation, decarboxylation, and three hydroxylations alternating with three methylations. The order of these reactions are somewhat different between bacteria and yeast. Phylloquinone (vitamin K1), menaquinone (vitamin K2), and tocopherol (vitamin E) are fat-soluble vitamins. Phylloquinone is a compound present in all photosynthetic plants serving as a cofactor for photosystem I-mediated electron transport. Menaquinone is an obligatory component of the electron-transfer pathway in bacteria.

## Ubiquinone biosynthesis, eukaryotes, 4-hydroxybenzoate + polyprenyl-PP => ubiquinone (module M00128, complete in this genome)
Step 1: 4-Hydroxybenzoate + all-trans-Polyprenyl diphosphate => 4-Hydroxy-3-polyprenylbenzoate. all-trans-Polyprenyl diphosphate + 4-Hydroxybenzoate <=> 4-Hydroxy-3-polyprenylbenzoate + Diphosphate (R05000, EC 2.5.1.39). Catalysed by 4-hydroxybenzoate polyprenyltransferase: SPAR_N03440.
Step 2: 4-Hydroxy-3-polyprenylbenzoate => 3,4-Dihydroxy-5-polyprenylbenzoate. 4-Hydroxy-3-polyprenylbenzoate + 2 Reduced [2Fe-2S] ferredoxin + Oxygen + 2 H+ <=> 3,4-Dihydroxy-5-polyprenylbenzoate + 2 Oxidized [2Fe-2S] ferredoxin + H2O (R08770, EC 1.14.15.45). Catalysed by 4-hydroxy-3-polyprenylbenzoate 5-hydroxylase / 2-methoxy-6-polyprenylphenol 4-hydroxylase: SPAR_G04640.
Step 3: 3,4-Dihydroxy-5-polyprenylbenzoate => 3-Methoxy-4-hydroxy-5-polyprenylbenzoate. 3,4-Dihydroxy-5-polyprenylbenzoate + S-Adenosyl-L-methionine <=> 3-Methoxy-4-hydroxy-5-polyprenylbenzoate + S-Adenosyl-L-homocysteine (R08771, EC 2.1.1.114). Catalysed by polyprenyldihydroxybenzoate methyltransferase / 3-demethylubiquinol 3-O-methyltransferase: SPAR_O00570.
Step 4: 3-Methoxy-4-hydroxy-5-polyprenylbenzoate => 2-Polyprenyl-6-methoxyphenol. 3-Methoxy-4-hydroxy-5-polyprenylbenzoate <=> 2-Polyprenyl-6-methoxyphenol + CO2 (R08772, EC 4.1.1.130). Catalysed by 4-hydroxy-3-methoxy-5-polyprenylbenzoate decarboxylase: SPAR_D04070.
Step 5: 2-Polyprenyl-6-methoxyphenol => 2-Methoxy-6-all-trans-polyprenyl-1,4-benzoquinol. 2-Polyprenyl-6-methoxyphenol + 2 Reduced [2Fe-2S] ferredoxin + Oxygen + 2 H+ <=> 2-Methoxy-6-all-trans-polyprenyl-1,4-benzoquinol + 2 Oxidized [2Fe-2S] ferredoxin + H2O (R13426, EC 1.14.15.46). Catalysed by 4-hydroxy-3-polyprenylbenzoate 5-hydroxylase / 2-methoxy-6-polyprenylphenol 4-hydroxylase: SPAR_G04640.
Step 6: 2-Methoxy-6-all-trans-polyprenyl-1,4-benzoquinol => 5-Methoxy-2-methyl-3-(all-trans-polyprenyl)benzene-1,4-diol. S-Adenosyl-L-methionine + 2-Methoxy-6-all-trans-polyprenyl-1,4-benzoquinol <=> S-Adenosyl-L-homocysteine + 5-Methoxy-2-methyl-3-(all-trans-polyprenyl)benzene-1,4-diol (R09737, EC 2.1.1.201). Catalysed by 2-methoxy-6-polyprenyl-1,4-benzoquinol methylase: SPAR_M00240.
Step 7: 5-Methoxy-2-methyl-3-(all-trans-polyprenyl)benzene-1,4-diol <=> 2-Polyprenyl-3-methyl-6-methoxy-1,4-benzoquinone. Reaction R13456. No gene is listed for this step.
Step 8: 2-Polyprenyl-3-methyl-6-methoxy-1,4-benzoquinone => 2-Polyprenyl-3-methyl-5-hydroxy-6-methoxy-1,4-benzoquinone. 2-Polyprenyl-3-methyl-6-methoxy-1,4-benzoquinone + NADH + Oxygen <=> 2-Polyprenyl-3-methyl-5-hydroxy-6-methoxy-1,4-benzoquinone + NAD+ + H2O (R13408, EC 1.14.13.253). Catalysed by 3-demethoxyubiquinone 3-hydroxylase (NADH): SPAR_O02570.
Step 9: 2-Polyprenyl-3-methyl-5-hydroxy-6-methoxy-1,4-benzoquinone <=> Ubiquinone. 2-Polyprenyl-3-methyl-5-hydroxy-6-methoxy-1,4-benzoquinone + S-Adenosyl-L-methionine <=> Ubiquinone + S-Adenosyl-L-homocysteine (R08781, EC 2.1.1.64). Catalysed by polyprenyldihydroxybenzoate methyltransferase / 3-demethylubiquinol 3-O-methyltransferase: SPAR_O00570.

## Further reactions
  4-Hydroxy-3-polyprenylbenzoate => 2-Polyprenylphenol. 2-Polyprenylphenol + CO2 <=> 4-Hydroxy-3-polyprenylbenzoate (R04985, EC 4.1.1.98). Catalysed by flavin prenyltransferase: SPAR_D07090.
  Phylloquinone => Phylloquinol. Phylloquinone + NADH + H+ <=> Phylloquinol + NAD+ (R03816, EC 1.6.5.2). Catalysed by NAD(P)H dehydrogenase (quinone): SPAR_B01540, SPAR_C00620, SPAR_D02520.
  Menaquinone => Menaquinol. Menaquinone + H+ + NADH <=> Menaquinol + NAD+ (R02964, EC 1.6.5.2). Catalysed by NAD(P)H dehydrogenase (quinone): SPAR_B01540, SPAR_C00620, SPAR_D02520.
  L-Tyrosine => 3-(4-Hydroxyphenyl)pyruvate. L-Tyrosine + 2-Oxoglutarate <=> 3-(4-Hydroxyphenyl)pyruvate + L-Glutamate (R00734, EC 2.6.1.5, 2.6.1.57). Catalysed by aromatic amino acid aminotransferase I / 2-aminoadipate transaminase: SPAR_G00550.
  2-Hexaprenyl-3-methyl-5-hydroxy-6-methoxy-1,4-benzoquinone => Ubiquinone. 2-Hexaprenyl-3-methyl-5-hydroxy-6-methoxy-1,4-benzoquinone + S-Adenosyl-L-methionine <=> Ubiquinone-6 + S-Adenosyl-L-homocysteine (R02175, EC 2.1.1.64). Catalysed by polyprenyldihydroxybenzoate methyltransferase / 3-demethylubiquinol 3-O-methyltransferase: SPAR_O00570.
  S-Adenosyl-L-methionine + 3-Demethylubiquinone-9 <=> S-Adenosyl-L-homocysteine + Ubiquinone-9 (R07235, EC 2.1.1.64). Catalysed by polyprenyldihydroxybenzoate methyltransferase / 3-demethylubiquinol 3-O-methyltransferase: SPAR_O00570.
  2-Polyprenyl-6-methoxyphenol + Oxygen <=> 2-Polyprenyl-6-methoxy-1,4-benzoquinone + H2O (R08773, EC 1.14.13.-). Catalysed by 4-hydroxy-3-polyprenylbenzoate 5-hydroxylase / 2-methoxy-6-polyprenylphenol 4-hydroxylase: SPAR_G04640.
  2-Polyprenyl-6-methoxy-1,4-benzoquinone + S-Adenosyl-L-methionine <=> 2-Polyprenyl-3-methyl-6-methoxy-1,4-benzoquinone + S-Adenosyl-L-homocysteine (R08774). Catalysed by 2-methoxy-6-polyprenyl-1,4-benzoquinol methylase: SPAR_M00240.

## Modules complete in this genome
  Ubiquinone biosynthesis, eukaryotes, 4-hydroxybenzoate + polyprenyl-PP => ubiquinone (M00128)
